Cell cycle organisation > organellar DNA replication > DNA gyrase complex > subunit A
Carica papaya, MapMan bin assignment (PLAZA 5.0)

Identifier: 13.5.3.1
Parent bin: Cell cycle organisation > organellar DNA replication > DNA gyrase complex

Genes assigned to this bin (1):
- Cpa.g.sc54.38
